Threonine and Lysine Metabolism in Streptomyces leeuwenhoekii C34 DSM 42122 NRRL B 24963
Subsystem of EMBL GEMs Streptomyces leeuwenhoekii C34 DSM 42122 NRRL B 24963, a genome-scale metabolic model of Streptomyces leeuwenhoekii C34 DSM 42122 NRRL B 24963. It holds 13 reactions and 18 genes.
The model file names no subsystems; reactions are grouped by the subsystem or pathway that their identifiers have in BiGG, VMH, KEGG or MetaCyc, so a group may be only a fragment of its pathway.

- L-Aspartate + ATP ⇌ 4-Phospho-L-aspartate + ADP in the cytosol. Aspartate kinase (EC 2.7.2.4), encoded by WP_029381677.1.
- L-Aspartate 4-semialdehyde + NADP+ + Phosphate ⇌ 4-Phospho-L-aspartate + H+ + NADPH in the cytosol. Aspartate-semialdehyde dehydrogenase (EC 1.2.1.11), encoded by WP_029381678.1 or WP_029383316.1.
- L-Allo-threonine + NADP+ ⇌ L-2-Amino-3-oxobutanoate + H+ + NADPH in the cytosol. L-allo-threonine dehydrogenase (EC 1.1.1.381), encoded by WP_029385548.1.
- L-Homoserine + NADP+ ⇌ L-Aspartate 4-semialdehyde + H+ + NADPH in the cytosol. Homoserine dehydrogenase (NADPH) (EC 1.1.1.3), encoded by WP_029381773.1.
- L-Aspartate 4-semialdehyde + Pyruvate → 2,3-Dihydrodipicolinate + H+ + 2 H2O in the cytosol. Dihydrodipicolinate synthase, encoded by WP_029382231.1.
- 2,3-Dihydrodipicolinate + H+ + NADPH → NADP+ + 2,3,4,5-Tetrahydrodipicolinate in the cytosol. Dihydrodipicolinate reductase (NADPH) (EC 1.3.1.26), encoded by WP_029382236.1.
- H2O + Succinyl-CoA + 2,3,4,5-Tetrahydrodipicolinate → CoA + N-Succinyl-2-L-amino-6-oxoheptanedioate in the cytosol. Tetrahydrodipicolinate succinylase (EC 2.3.1.117), encoded by WP_029386127.1.
- 2-Oxoglutarate + N-Succinyl-LL-2,6-diaminoheptanedioate ⇌ L-Glutamate + N-Succinyl-2-L-amino-6-oxoheptanedioate in the cytosol. Succinyldiaminopimelate transaminase (EC 2.6.1.17), encoded by WP_029383849.1 or WP_029385257.1.
- ATP + L-Homoserine → ADP + H+ + O-Phospho-L-homoserine in the cytosol. Homoserine kinase (EC 2.7.1.39), encoded by WP_029383388.1.
- H2O + O-Phospho-L-homoserine → Phosphate + L-Threonine in the cytosol. Threonine synthase (EC 4.2.3.1), encoded by WP_029381772.1 or WP_099053664.1.
- H2O + N-Succinyl-LL-2,6-diaminoheptanedioate → LL-2,6-Diaminoheptanedioate + Succinate in the cytosol. Succinyl-diaminopimelate desuccinylase (EC 3.5.1.18), encoded by WP_029380804.1 or WP_029385255.1.
- LL-2,6-Diaminoheptanedioate ⇌ Meso-2,6-Diaminoheptanedioate in the cytosol. Diaminopimelate epimerase (EC 5.1.1.7), encoded by WP_029382766.1.
- Meso-2,6-Diaminoheptanedioate + H+ → CO2 + L-Lysine in the cytosol. Diaminopimelate decarboxylase (EC 4.1.1.20), encoded by WP_029381774.1 or WP_029387207.1.

Genes: WP_029381678.1, WP_029383316.1, WP_029381677.1, WP_029385548.1, WP_029381774.1, WP_029387207.1, WP_029382766.1, WP_029382236.1, WP_029382231.1, WP_029381773.1, WP_029383388.1, WP_029380804.1, WP_029385255.1, WP_029383849.1, WP_029385257.1, WP_029386127.1, WP_029381772.1, WP_099053664.1